Organism: Pandoraea thiooxydans. Proteins placed by automatic annotation (unreviewed entries).

Sub-pathway: 2-hydroxy-3-oxobutyl phosphate from D-ribulose 5-phosphate
Step 1 of 1: 3,4-dihydroxy-2-butanone-4-phosphate synthase (EC 4.1.99.12). Genes: ribB (ABW99_19900, A0A0G3EXL1)
  D-ribulose 5-phosphate = (2S)-2-hydroxy-3-oxobutyl phosphate + formate + H(+) [RHEA:18457]

Sub-pathway: 5-amino-6-(D-ribitylamino)uracil from GTP
Step 2 of 4: diaminohydroxyphosphoribosylaminopyrimidine deaminase (EC 3.5.4.26); 5-amino-6-(5-phosphoribosylamino)uracil reductase (EC 1.1.1.193). Genes: ABW99_19975 (A0A0G3ET63)
  2,5-diamino-6-hydroxy-4-(5-phosphoribosylamino)-pyrimidine + H2O + H(+) = 5-amino-6-(5-phospho-D-ribosylamino)uracil + NH4(+) [RHEA:21868]
  5-amino-6-(5-phospho-D-ribitylamino)uracil + NADP(+) = 5-amino-6-(5-phospho-D-ribosylamino)uracil + NADPH + H(+) [RHEA:17845]

Sub-pathway: riboflavin from 2-hydroxy-3-oxobutyl phosphate and 5-amino-6-(D-ribitylamino)uracil
Step 1 of 2: 6,7-dimethyl-8-ribityllumazine synthase (EC 2.5.1.78). Genes: ribH (ABW99_19895, A0A0G3EZG5)
  (2S)-2-hydroxy-3-oxobutyl phosphate + 5-amino-6-(D-ribitylamino)uracil = 6,7-dimethyl-8-(1-D-ribityl)lumazine + phosphate + 2 H2O + H(+) [RHEA:26152]

Pathway: riboflavin biosynthesis (cofactor biosynthesis) in Pandoraea thiooxydans.
